RNA biosynthesis > transcriptional regulation > transcriptional repression > transcriptional repressor (TIE/SPL)
Brassica rapa, MapMan bin assignment (PLAZA 5.0)

Identifier: 15.5.51.4
Parent bin: RNA biosynthesis > transcriptional regulation > transcriptional repression

Genes assigned to this bin (8):
- BraA01t00855Z
- BraA01t01800Z
- BraA03t11156Z
- BraA03t14788Z
- BraA07t27854Z
- BraA09t36915Z
- BraA09t39247Z
- BraA09t41288Z
